Organism: Arabidopsis thaliana
Source: MapMan bin assignment (MapMan store resource 532)

Genes assigned to this bin (1):
- AT5G17410 (Spc97 / Spc98 family of spindle pole body (SBP) component)

MapMan bin: Cytoskeleton organisation > microtubular network > microtubule Tubulin heterodimer formation > gamma-Tubulin Ring Complex (gamma-TuRC) > component GCP2
Identifier: 20.1.2.1.2
Parent bin: Cytoskeleton organisation > microtubular network > microtubule Tubulin heterodimer formation > gamma-Tubulin Ring Complex (gamma-TuRC)
